Phospholipid metabolism in Methylobacterium currus

Class: Lipid metabolism. Proteins placed by automatic annotation (unreviewed entries).

Member: acyl phosphate:glycerol-3-phosphate acyltransferase (EC 2.3.1.275). Genes: plsY (DA075_04345, A0A2R4WFG7)
  an acyl phosphate + sn-glycerol 3-phosphate = a 1-acyl-sn-glycero-3-phosphate + phosphate [RHEA:34075]
Member: phosphate acyltransferase (EC 2.3.1.274). Genes: plsX (DA075_20460, A0A2R4WN94)
  a fatty acyl-[ACP] + phosphate = an acyl phosphate + holo-[ACP] [RHEA:42292]
